Organism: Ameiurus melas. Proteins placed by automatic annotation (unreviewed entries).

Sub-pathway: S-methyl-5-thio-alpha-D-ribose 1-phosphate from S-methyl-5'-thioadenosine (phosphorylase route)
Step 1 of 1: S-methyl-5'-thioadenosine phosphorylase (EC 2.4.2.28). Genes: MTAP (AMELA_G00056360, A0A7J6B9P6)
  S-methyl-5'-thioadenosine + phosphate = 5-(methylsulfanyl)-alpha-D-ribose 1-phosphate + adenine [RHEA:11852]

Sub-pathway: L-methionine from S-methyl-5-thio-alpha-D-ribose 1-phosphate
Step 1 of 6: S-methyl-5-thioribose-1-phosphate isomerase (EC 5.3.1.23). Genes: MRI1 (AMELA_G00234490, A0A7J5ZXT5)
  5-(methylsulfanyl)-alpha-D-ribose 1-phosphate = 5-(methylsulfanyl)-D-ribulose 1-phosphate [RHEA:19989]
Step 2 of 6: methylthioribulose 1-phosphate dehydratase (EC 4.2.1.109). Genes: APIP (AMELA_G00032760, A0A7J6B7I9)
  5-(methylsulfanyl)-D-ribulose 1-phosphate = 5-methylsulfanyl-2,3-dioxopentyl phosphate + H2O [RHEA:15549]
Step 3 of 6: acireductone synthase (EC 3.1.3.77). Genes: ENOPH1 (AMELA_G00145240, A0A7J6AGB4)
  5-methylsulfanyl-2,3-dioxopentyl phosphate + H2O = 1,2-dihydroxy-5-(methylsulfanyl)pent-1-en-3-one + phosphate [RHEA:21700]
Step 5 of 6: acireductone dioxygenase (Fe(2+)-requiring) (EC 1.13.11.54); acireductone dioxygenase (Ni(2+)-requiring) (EC 1.13.11.53). Genes: ADI1 (AMELA_G00126970, A0A7J6AQN5)
  1,2-dihydroxy-5-(methylsulfanyl)pent-1-en-3-one + O2 = 4-methylsulfanyl-2-oxobutanoate + formate + 2 H(+) [RHEA:24504]
  1,2-dihydroxy-5-(methylsulfanyl)pent-1-en-3-one + O2 = 3-(methylsulfanyl)propanoate + CO + formate + 2 H(+) [RHEA:14161]

Pathway: L-methionine biosynthesis via salvage pathway (amino-acid biosynthesis) in Ameiurus melas.
